# Protein export - Paraburkholderia graminis
KEGG pathway pgp03060
Organism: Paraburkholderia graminis (Prokaryotes > Bacteria > Betaproteobacteria > Paraburkholderia)
Projected from a reference pathway through KEGG orthologs, so not all of it need apply to this organism.
Class: Genetic Information Processing > Folding, sorting and degradation

[Genes]
  CUJ91_16500: preprotein translocase subunit SecY [K03076]
  CUJ91_16670: preprotein translocase subunit SecE [K03073]
  CUJ91_05865: preprotein translocase subunit SecG [K03075]
  secD (CUJ91_02490): protein translocase subunit SecD [K03072]
  secF (CUJ91_02485): protein translocase subunit SecF [K03074]
  CUJ91_02495: preprotein translocase subunit YajC [K03210]
  CUJ91_18160: membrane protein insertase YidC [K03217]
  CUJ91_15665: preprotein translocase subunit SecA [K03070; EC 7.4.2.8]
  CUJ91_01670: protein-export chaperone SecB [K03071]
  CUJ91_15555: signal recognition particle protein [K03106; EC 3.6.5.4]
  ffs (CUJ91_08100): signal recognition particle sRNA small type [K01983]
  CUJ91_01835: signal recognition particle-docking protein FtsY [K03110]
  CUJ91_16130: twin-arginine translocase subunit TatA [K03116]
  tatB (CUJ91_16125): twin-arginine translocase subunit TatB [K03117]
  tatC (CUJ91_16120): twin-arginine translocase subunit TatC [K03118]
  lepB (CUJ91_12950): signal peptidase I [K03100; EC 3.4.21.89]
  CUJ91_14195: lipoprotein signal peptidase [K03101; EC 3.4.23.36]
